# Other glycan degradation - Streptomyces tsukubensis
KEGG pathway stsu00511
Organism: Streptomyces tsukubensis (Prokaryotes > Bacteria > Actinomycetota > Streptomyces)
Projected from a reference pathway through KEGG orthologs, so not all of it need apply to this organism.
Only part of this genome's gene assignments is listed here.
Class: Metabolism > Glycan biosynthesis and metabolism

[Genes]
- B7R87_10725: beta-N-acetylhexosaminidase [K12373; EC 3.2.1.52]
- B7R87_21100: beta-N-acetylglucosaminidase [K12373; EC 3.2.1.52]
